# Vesicle trafficking > post-Golgi trafficking > vesicle tethering > HOPS/CORVET tethering complexes > component VPS18

Organism: Trochodendron aralioides
Source: MapMan bin assignment (PLAZA 5.0)

Genes assigned to this bin (1):
- TAR627G0082

Identifier: 22.3.4.9.3
Parent bin: Vesicle trafficking > post-Golgi trafficking > vesicle tethering > HOPS/CORVET tethering complexes
